lipid IVA biosynthesis

Organism: Solanum melongena
Source: EggplantCyc enzyme list, placed on PMN pathways by enzyme name (computationally predicted pathway/genome database)

Reaction steps:
1. UDP-N-acetyl-α-D-glucosamine + a (3R)-3-hydroxytetradecanoyl-[acp] => UDP-3-O-[(3R)-3-hydroxymyristoyl]-N-acetyl-α-D-glucosamine + a soluble [acyl-carrier protein] (EC 2.3.1.129; UDPNACETYLGLUCOSAMACYLTRANS-RXN)
   enzyme: UDP-N-acetylglucosamine acyltransferase, encoded by SME2.5_03935.1_G00002.1
2. UDP-3-O-[(3R)-3-hydroxymyristoyl]-N-acetyl-α-D-glucosamine + H2O => UDP-3-O-[(3R)-3-hydroxymyristoyl]-α-D-glucosamine + acetate (EC 3.5.1.108; UDPACYLGLCNACDEACETYL-RXN)
   enzyme: UDP-3-O-acyl-N-acetylglucosamine deacetylase, encoded by SME2.5_02966.1_G00001.1, SME2.5_02966.1_G00003.1
3. a (3R)-3-hydroxytetradecanoyl-[acp] + UDP-3-O-[(3R)-3-hydroxymyristoyl]-α-D-glucosamine => UDP-2-N,3-O-bis[(3R)-3-hydroxytetradecanoyl]-α-D-glucosamine + a soluble [acyl-carrier protein] + H+ (EC 2.3.1.191; UDPHYDROXYMYRGLUCOSAMNACETYLTRANS-RXN)
   enzyme: UDP-3-O-(3-hydroxymyristoyl)glucosamine N-acyltransferase, encoded by SME2.5_02682.1_G00004.1, SME2.5_02886.1_G00002.1
4. H2O + UDP-2-N,3-O-bis[(3R)-3-hydroxytetradecanoyl]-α-D-glucosamine => 2 H+ + lipid X (E. coli) + UMP (EC 3.6.1.54; LIPIDXSYNTHESIS-RXN)
   no enzyme is linked to this step in the database
5. lipid X (E. coli) + UDP-2-N,3-O-bis[(3R)-3-hydroxytetradecanoyl]-α-D-glucosamine => lipid A disaccharide (E. coli) + UDP + H+ (EC 2.4.1.182; LIPIDADISACCHARIDESYNTH-RXN)
   enzyme: lipid A disaccharide synthase, encoded by SME2.5_10686.1_G00002.1
6. lipid A disaccharide (E. coli) + ATP => lipid IVA (E. coli) + ADP + H+ (EC 2.7.1.130; TETRAACYLDISACC4KIN-RXN)
   enzyme: tetraacyldisaccharide 4'-kinase, encoded by SME2.5_00420.1_G00002.1

Genes (7): SME2.5_03935.1_G00002.1, SME2.5_02966.1_G00001.1, SME2.5_02966.1_G00003.1, SME2.5_02682.1_G00004.1, SME2.5_02886.1_G00002.1, SME2.5_10686.1_G00002.1, SME2.5_00420.1_G00002.1

Identifier: NAGLIPASYN-PWY
Synonyms: lipid-A-precursor biosynthesis (E. coli)
Pathway class: Lipid IVA Biosynthesis
Linked pathways: UDP-N-acetyl-α-D-glucosamine -> UDP-N-acetyl-D-glucosamine biosynthesis I; lipid IVA (E. coli) -> Kdo transfer to lipid IVA I; a (3R)-3-hydroxytetradecanoyl-[acp] -> palmitate biosynthesis II (bacteria and plants)
Evidence in the reference record: experimental

Summary (from the reference record of this pathway):
Lipid A is a major cell envelop component of Gram-negative bacteria. There is no evidence of existence of lipid A in plants. However many gene homologous of the pathway have been identified from the Arabidopsis genome. It suggests that plants may use a similar pathway in synthesizing structural-similar compounds.
